Pathway: Citrate cycle (TCA cycle) - Microbacterium sp. No. 7
KEGG pathway mio00020
Organism: Microbacterium sp. No. 7 (Prokaryotes > Bacteria > Actinomycetota > Microbacterium)
The steps and any description are KEGG's general ones. This genome's genes are matched to them by orthology.
Class: Metabolism > Carbohydrate metabolism

Citrate cycle (TCA cycle, Krebs cycle) (module M00009, complete in this genome)
1. Acetyl-CoA + Oxaloacetate <=> Citrate. Citrate + CoA <=> Acetyl-CoA + H2O + Oxaloacetate (R00351, EC 2.3.3.1, 2.3.3.5). Catalysed by citrate synthase: AOA12_08445, AOA12_11730; 2-methylcitrate synthase: AOA12_19250.
2. Citrate <=> Isocitrate. Citrate <=> cis-Aconitate + H2O (R01325, EC 4.2.1.3). Catalysed by aconitate hydratase A / 2-methylisocitrate dehydratase: acnA (AOA12_11160). Then: Isocitrate <=> cis-Aconitate + H2O (R01900, EC 4.2.1.3). Catalysed by aconitate hydratase A / 2-methylisocitrate dehydratase: acnA. Alternatively: Citrate <=> Isocitrate (R01324, EC 4.2.1.3). Catalysed by aconitate hydratase A / 2-methylisocitrate dehydratase: acnA.
3. Isocitrate => 2-Oxoglutarate. Isocitrate + NADP+ <=> Oxalosuccinate + NADPH + H+ (R01899, EC 1.1.1.42). Catalysed by isocitrate dehydrogenase: AOA12_04410. Then: Oxalosuccinate <=> 2-Oxoglutarate + CO2 (R00268, EC 1.1.1.42). Catalysed by isocitrate dehydrogenase: AOA12_04410. Alternatively: Isocitrate + NADP+ <=> 2-Oxoglutarate + CO2 + NADPH + H+ (R00267, EC 1.1.1.42). Catalysed by isocitrate dehydrogenase: AOA12_04410.
4. 2-Oxoglutarate + Enzyme N6-(lipoyl)lysine => [Dihydrolipoyllysine-residue succinyltransferase] S-succinyldihydrolipoyllysine. 2-Oxoglutarate + Thiamin diphosphate <=> 3-Carboxy-1-hydroxypropyl-ThPP + CO2 (R00621, EC 1.2.4.2). Catalysed by multifunctional 2-oxoglutarate metabolism enzyme: kgd (AOA12_15630). Then: 3-Carboxy-1-hydroxypropyl-ThPP + Enzyme N6-(lipoyl)lysine <=> [Dihydrolipoyllysine-residue succinyltransferase] S-succinyldihydrolipoyllysine + Thiamin diphosphate (R03316, EC 1.2.4.2). Catalysed by multifunctional 2-oxoglutarate metabolism enzyme: kgd. Alternatively: 2-Oxoglutarate + Enzyme N6-(lipoyl)lysine <=> [Dihydrolipoyllysine-residue succinyltransferase] S-succinyldihydrolipoyllysine + CO2 (R01700, EC 1.2.4.2). Catalysed by multifunctional 2-oxoglutarate metabolism enzyme: kgd.
5. [Dihydrolipoyllysine-residue succinyltransferase] S-succinyldihydrolipoyllysine <=> Succinyl-CoA + Enzyme N6-(dihydrolipoyl)lysine. Succinyl-CoA + Enzyme N6-(dihydrolipoyl)lysine <=> CoA + [Dihydrolipoyllysine-residue succinyltransferase] S-succinyldihydrolipoyllysine (R02570, EC 2.3.1.61). Catalysed by multifunctional 2-oxoglutarate metabolism enzyme: kgd.
6. Enzyme N6-(dihydrolipoyl)lysine <=> Enzyme N6-(lipoyl)lysine. Enzyme N6-(dihydrolipoyl)lysine + NAD+ <=> Enzyme N6-(lipoyl)lysine + NADH + H+ (R07618, EC 1.8.1.4). Catalysed by dihydrolipoyl dehydrogenase: AOA12_11250, AOA12_13345.
7. Succinyl-CoA <=> Succinate. ATP + Succinate + CoA <=> ADP + Orthophosphate + Succinyl-CoA (R00405, EC 6.2.1.5). Catalysed by succinyl-CoA synthetase alpha subunit: AOA12_04325; succinyl-CoA synthetase beta subunit: AOA12_04320.
8. Succinate <=> Fumarate. Quinone + Succinate <=> Hydroquinone + Fumarate (R02164, EC 1.3.5.1). Catalysed by succinate dehydrogenase flavoprotein subunit: AOA12_05200, AOA12_07710; succinate dehydrogenase iron-sulfur subunit: AOA12_05195; succinate dehydrogenase cytochrome b subunit: AOA12_05210; succinate dehydrogenase membrane anchor subunit: AOA12_05205.
9. Fumarate <=> (S)-Malate. (S)-Malate <=> Fumarate + H2O (R01082, EC 4.2.1.2). Catalysed by fumarate hydratase, class II: aspA (AOA12_08070).
10. (S)-Malate => Oxaloacetate. (S)-Malate + NAD+ <=> Oxaloacetate + NADH + H+ (R00342, EC 1.1.1.37). Catalysed by malate dehydrogenase: AOA12_21275. Alternatively: (S)-Malate + Quinone <=> Oxaloacetate + Hydroquinone (R00361, EC 1.1.5.4). Catalysed by malate dehydrogenase (quinone): AOA12_05895.

Pyruvate oxidation, pyruvate => acetyl-CoA (module M00307, complete in this genome)
1. Pyruvate + Thiamin diphosphate => 2-(alpha-Hydroxyethyl)thiamine diphosphate. Pyruvate + Thiamin diphosphate <=> 2-(alpha-Hydroxyethyl)thiamine diphosphate + CO2 (R00014, EC 1.2.4.1). Catalysed by pyruvate dehydrogenase E1 component: AOA12_11380.
2. 2-(alpha-Hydroxyethyl)thiamine diphosphate + Enzyme N6-(lipoyl)lysine <=> [Dihydrolipoyllysine-residue acetyltransferase] S-acetyldihydrolipoyllysine + Thiamin diphosphate (R03270, EC 1.2.4.1). Catalysed by pyruvate dehydrogenase E1 component: AOA12_11380.
3. [Dihydrolipoyllysine-residue acetyltransferase] S-acetyldihydrolipoyllysine <=> Acetyl-CoA + Enzyme N6-(dihydrolipoyl)lysine. Acetyl-CoA + Enzyme N6-(dihydrolipoyl)lysine <=> CoA + [Dihydrolipoyllysine-residue acetyltransferase] S-acetyldihydrolipoyllysine (R02569, EC 2.3.1.12). Catalysed by pyruvate dehydrogenase E2 component (dihydrolipoyllysine-residue acetyltransferase): AOA12_00245, AOA12_11255, AOA12_18370.
* Alternative to steps 1-3: Pyruvate => Acetyl-CoA. Pyruvate + CoA + NAD+ <=> Acetyl-CoA + CO2 + NADH + H+ (R00209, EC 1.2.1.104). Catalysed by pyruvate dehydrogenase E1 component: AOA12_11380; dihydrolipoyl dehydrogenase: AOA12_11250, AOA12_13345; pyruvate dehydrogenase E2 component (dihydrolipoyllysine-residue acetyltransferase): AOA12_00245, AOA12_11255, AOA12_18370.
4. Enzyme N6-(dihydrolipoyl)lysine <=> Enzyme N6-(lipoyl)lysine. Reaction R07618 (AOA12_11250, AOA12_13345), as in step 6 of module M00009.

Further reactions
* Oxaloacetate => Phosphoenolpyruvate. GTP + Oxaloacetate <=> GDP + Phosphoenolpyruvate + CO2 (R00431, EC 4.1.1.32). Catalysed by phosphoenolpyruvate carboxykinase (GTP): AOA12_04655.
* Oxaloacetate => Phosphoenolpyruvate. ITP + Oxaloacetate <=> IDP + Phosphoenolpyruvate + CO2 (R00726, EC 4.1.1.32). Catalysed by phosphoenolpyruvate carboxykinase (GTP): AOA12_04655.
* Pyruvate => Oxaloacetate. ATP + Pyruvate + HCO3- <=> ADP + Orthophosphate + Oxaloacetate (R00344, EC 6.4.1.1). Catalysed by pyruvate carboxylase: AOA12_13310.

Modules complete in this genome
* Citrate cycle, first carbon oxidation, oxaloacetate => 2-oxoglutarate (M00010)
* Citrate cycle, second carbon oxidation, 2-oxoglutarate => oxaloacetate (M00011)
* Gluconeogenesis, oxaloacetate => fructose-6P (M00003)
* Citrate cycle (TCA cycle, Krebs cycle) (M00009)
* Pyruvate oxidation, pyruvate => acetyl-CoA (M00307)
* Methylcitrate cycle (M00982)
